Organism: Acromyrmex insinuator. Proteins placed by automatic annotation (unreviewed entries).

Sub-pathway: L-ornithine and urea from L-arginine
Step 1 of 1: arginase (EC 3.5.3.1). Genes: Argi (G6Z75_0000365, A0A836ESV2)
  L-arginine + H2O = urea + L-ornithine [RHEA:20569]

Not placed at a step:
Other members. Genes: Ass1 (G6Z75_0014537, A0A836EPV3)

Pathway: urea cycle (nitrogen metabolism) in Acromyrmex insinuator.
